One subsystem of EMBL GEMs Porphyrobacter mercurialis Coronado, a genome-scale metabolic model of Porphyrobacter mercurialis Coronado: 5 reactions and 4 genes.
The model file names no subsystems; reactions are grouped by the subsystem or pathway that their identifiers have in BiGG, VMH, KEGG or MetaCyc, so a group may be only a fragment of its pathway.

1. Benzoylsuccinyl-CoA thiolase
   CoA + 4 H+ + O-Succinylbenzoyl-CoA ⇌ Succinyl-CoA + Benzoyl-CoA  (cytosol)

2. Succinyl:4-hydroxybenzoate CoA transferase
   4-Hydroxybenzoate + Succinyl-CoA ⇌ Succinate + 4 hydroxybenoyl CoA  (cytosol)

3. 4-hydroxybenzoylCoA reducatse
   6 H+ + 4 hydroxybenoyl CoA + Ferredoxin (reduced form 4:2) → H2O + Benzoyl-CoA + Ferredoxin (oxidized form 4:2)  (cytosol)
   Genes: WP_039095964.1 and WP_081996171.1 and WP_081996173.1

4. P-cresol transport vis diffusion (extra-organism to periplasm)
   P-Cresol [periplasm] ⇌ P-Cresol [extracellular space]

5. VNDH 2, EC 1.2.1.64
   H2O + NAD+ + 4-Hydroxybenzaldehyde → 4-Hydroxybenzoate + 2 H+ + NADH  (cytosol)
   Genes: WP_039094210.1

Genes: WP_039095964.1, WP_081996171.1, WP_081996173.1, WP_039094210.1

Subsystem: Aromatic Compound degradation